Organism: endosymbiont of Ridgeia piscesae. Proteins placed by automatic annotation (unreviewed entries).

Sub-pathway: L-homocysteine from S-adenosyl-L-homocysteine
Step 1 of 1: adenosylhomocysteinase (EC 3.13.2.1). Genes: ahcY (Ga0074115_12919, A0A0T5Z0I6)
  S-adenosyl-L-homocysteine + H2O = L-homocysteine + adenosine [RHEA:21708]

Pathway: L-homocysteine biosynthesis (amino-acid biosynthesis) in endosymbiont of Ridgeia piscesae.
